Phosphatidylglycerol biosynthesis in Theileria parva

Class: Phospholipid metabolism. Proteins placed by automatic annotation (unreviewed entries).

Sub-pathway: phosphatidylglycerol from CDP-diacylglycerol
Step 1 of 2: CDP-diacylglycerol--glycerol-3-phosphate 1-phosphatidyltransferase (EC 2.7.8.5). Genes: TP01_1130 (Q4N6P0)
  a CDP-1,2-diacyl-sn-glycerol + sn-glycerol 3-phosphate = a 1,2-diacyl-sn-glycero-3-phospho-(1'-sn-glycero-3'-phosphate) + CMP + H(+) [RHEA:12593]
